A KEGG organism pathway
Organism: Methylorubrum sp. GM97 (Prokaryotes > Bacteria > Alphaproteobacteria > Methylorubrum)
The steps and any description are KEGG's general ones. This genome's genes are matched to them by orthology.
Only part of this genome's gene assignments is listed here.

Reaction sequence 1 (genes listed for only part of it):
1) Oxaloacetate => Phosphoenolpyruvate. ATP + Oxaloacetate <=> ADP + Phosphoenolpyruvate + CO2 (R00341, EC 4.1.1.49). Catalysed by phosphoenolpyruvate carboxykinase (ATP): pckA (MSPGM_15720).
2) Phosphoenolpyruvate <=> 2-Phospho-D-glycerate. 2-Phospho-D-glycerate <=> Phosphoenolpyruvate + H2O (R00658, EC 4.2.1.11). Catalysed by enolase 1/2/3: eno (MSPGM_27400).
3) 2-Phospho-D-glycerate <=> 3-Phospho-D-glycerate (R01518, EC 5.4.2.11). Catalysed by 2,3-bisphosphoglycerate-dependent phosphoglycerate mutase: gpmA_1 (MSPGM_12430), gpmA_2 (MSPGM_16440), gpmA_3 (MSPGM_24520).
4) 3-Phospho-D-glycerate <=> 3-Phospho-D-glyceroyl phosphate. ATP + 3-Phospho-D-glycerate <=> ADP + 3-Phospho-D-glyceroyl phosphate (R01512, EC 2.7.2.3). Catalysed by phosphoglycerate kinase: pgk (MSPGM_23500).
5) 3-Phospho-D-glyceroyl phosphate <=> D-Glyceraldehyde 3-phosphate. Reaction R01061 or R01063.
6) D-Glyceraldehyde 3-phosphate <=> Glycerone phosphate (R01015, EC 5.3.1.1). Catalysed by triosephosphate isomerase (TIM): tpiA (MSPGM_47890).
7) Glycerone phosphate + D-Glyceraldehyde 3-phosphate <=> D-Fructose 1,6-bisphosphate. Reaction R01068.
8) D-Fructose 1,6-bisphosphate => D-Fructose 6-phosphate. D-Fructose 1,6-bisphosphate + H2O <=> D-Fructose 6-phosphate + Orthophosphate (R00762, EC 3.1.3.11). Catalysed by fructose-1,6-bisphosphatase I: fbp (MSPGM_08270).

Reaction sequence 2:
1) Pyruvate + Thiamin diphosphate => 2-(alpha-Hydroxyethyl)thiamine diphosphate. Pyruvate + Thiamin diphosphate <=> 2-(alpha-Hydroxyethyl)thiamine diphosphate + CO2 (R00014, EC 1.2.4.1). Catalysed by pyruvate dehydrogenase E1 component subunit alpha: pdhA (MSPGM_27420); pyruvate dehydrogenase E1 component subunit beta: pdhB3 (MSPGM_27430).
2) 2-(alpha-Hydroxyethyl)thiamine diphosphate + Enzyme N6-(lipoyl)lysine <=> [Dihydrolipoyllysine-residue acetyltransferase] S-acetyldihydrolipoyllysine + Thiamin diphosphate (R03270, EC 1.2.4.1). Catalysed by pyruvate dehydrogenase E1 component subunit alpha: pdhA; pyruvate dehydrogenase E1 component subunit beta: pdhB3.
3) [Dihydrolipoyllysine-residue acetyltransferase] S-acetyldihydrolipoyllysine <=> Acetyl-CoA + Enzyme N6-(dihydrolipoyl)lysine. Acetyl-CoA + Enzyme N6-(dihydrolipoyl)lysine <=> CoA + [Dihydrolipoyllysine-residue acetyltransferase] S-acetyldihydrolipoyllysine (R02569, EC 2.3.1.12). Catalysed by pyruvate dehydrogenase E2 component (dihydrolipoyllysine-residue acetyltransferase): MSPGM_27450.
  Alternative to steps 1-3: Pyruvate => Acetyl-CoA. Pyruvate + CoA + NAD+ <=> Acetyl-CoA + CO2 + NADH + H+ (R00209, EC 1.2.1.104). Catalysed by pyruvate dehydrogenase E1 component subunit alpha: pdhA; pyruvate dehydrogenase E1 component subunit beta: pdhB3; dihydrolipoyl dehydrogenase: lpdA (MSPGM_15810), MSPGM_40800; pyruvate dehydrogenase E2 component (dihydrolipoyllysine-residue acetyltransferase): MSPGM_27450.
4) Enzyme N6-(dihydrolipoyl)lysine <=> Enzyme N6-(lipoyl)lysine. Enzyme N6-(dihydrolipoyl)lysine + NAD+ <=> Enzyme N6-(lipoyl)lysine + NADH + H+ (R07618, EC 1.8.1.4). Catalysed by dihydrolipoyl dehydrogenase: lpdA, MSPGM_40800.

Reaction sequence 3 (genes listed for only part of it):
1) alpha-D-Glucose => alpha-D-Glucose 6-phosphate. ATP + alpha-D-Glucose <=> ADP + alpha-D-Glucose 6-phosphate (R01786, EC 2.7.1.2). Catalysed by glucokinase: glk (MSPGM_45140).
2) alpha-D-Glucose 6-phosphate <=> D-Fructose 6-phosphate. Reaction R13199.
3) D-Fructose 6-phosphate => D-Fructose 1,6-bisphosphate. Reaction R00756 or R05805.
4) D-Fructose 1,6-bisphosphate <=> Glycerone phosphate + D-Glyceraldehyde 3-phosphate. Reaction R01068.
5) Glycerone phosphate <=> D-Glyceraldehyde 3-phosphate. Reaction R01015 (tpiA), as in step 6 of reaction sequence 1.
6) D-Glyceraldehyde 3-phosphate <=> 3-Phospho-D-glyceroyl phosphate. Reaction R01061 or R01063.
7) 3-Phospho-D-glyceroyl phosphate <=> 3-Phospho-D-glycerate. Reaction R01512 (pgk), as in step 4 of reaction sequence 1.
8) 3-Phospho-D-glycerate <=> 2-Phospho-D-glycerate. Reaction R01518 (gpmA_1, gpmA_2, gpmA_3), as in step 3 of reaction sequence 1.
9) 2-Phospho-D-glycerate <=> Phosphoenolpyruvate. Reaction R00658 (eno), as in step 2 of reaction sequence 1.
10) Phosphoenolpyruvate => Pyruvate. ATP + Pyruvate <=> ADP + Phosphoenolpyruvate (R00200, EC 2.7.1.40). Catalysed by pyruvate kinase: pykA (MSPGM_26990).

Further reactions:
  beta-D-Glucose => beta-D-Glucose 6-phosphate. ATP + beta-D-Glucose <=> ADP + beta-D-Glucose 6-phosphate (R01600, EC 2.7.1.2). Catalysed by glucokinase: glk.
  Pyruvate <=> Phosphoenolpyruvate. ATP + Pyruvate + Orthophosphate <=> AMP + Phosphoenolpyruvate + Diphosphate (R00206, EC 2.7.9.1). Catalysed by pyruvate, orthophosphate dikinase: ppdK (MSPGM_28510).
  Acetaldehyde <=> Acetate. Acetaldehyde + NADP+ + H2O <=> Acetate + NADPH + H+ (R00711, EC 1.2.1.-). Catalysed by aldehyde dehydrogenase: MSPGM_33930.
  D-Glucose 1-phosphate <=> alpha-D-Glucose 6-phosphate (R00959, EC 5.4.2.2). Catalysed by phosphomannomutase / phosphoglucomutase: manB (MSPGM_41250).
  Ethanol <=> Acetaldehyde. Ethanol + 2 Ferricytochrome cL <=> Acetaldehyde + 2 Ferrocytochrome cL + 2 H+ (R09127, EC 1.1.2.7). Catalysed by methanol dehydrogenase (cytochrome c) subunit 1: moxF (MSPGM_41490); methanol dehydrogenase (cytochrome c) subunit 2: moxI (MSPGM_41460).

The pathway described above: Glycolysis / Gluconeogenesis - Methylorubrum sp. GM97
KEGG pathway metq00010
Class: Metabolism > Carbohydrate metabolism

Glycolysis is the process of converting glucose into pyruvate and generating small amounts of ATP (energy) and NADH (reducing power). It is a central pathway that produces important precursor metabolites: six-carbon compounds of glucose-6P and fructose-6P and three-carbon compounds of glycerone-P, glyceraldehyde-3P, glycerate-3P, phosphoenolpyruvate, and pyruvate. Acetyl-CoA, another important precursor metabolite, is produced by oxidative decarboxylation of pyruvate. When the enzyme genes of this pathway are examined in completely sequenced genomes, the reaction steps of three-carbon compounds from glycerone-P to pyruvate form a conserved core module, which is found in almost all organisms and which sometimes contains operon structures in bacterial genomes. Gluconeogenesis is a synthesis pathway of glucose from noncarbohydrate precursors. It is essentially a reversal of glycolysis with minor variations of alternative paths.

Modules complete in this genome:
  Glycolysis, core module involving three-carbon compounds (M00002)
  Gluconeogenesis, oxaloacetate => fructose-6P (M00003)
  Pyruvate oxidation, pyruvate => acetyl-CoA (M00307)
